Organism: Novosphingobium olei. Proteins placed by automatic annotation (unreviewed entries).

Sub-pathway: heme O from protoheme
Step 1 of 1: heme o synthase (EC 2.5.1.141). Genes: ctaB (HHL27_02625, A0A7Y0BLK1)
  heme b + (2E,6E)-farnesyl diphosphate + H2O = Fe(II)-heme o + diphosphate [RHEA:28070]

Pathway: heme O biosynthesis (porphyrin-containing compound metabolism) in Novosphingobium olei.
